One subsystem of Path2Models BMID000000140699, a genome-scale metabolic model of Micromonospora sp. (strain L5): 17 reactions and 27 genes.
The model assigns no subsystems; reactions are grouped by the KEGG pathway of their KEGG reaction, so a group may be only a fragment of its pathway. Arrows are two-way because the pipeline did not curate directions.

1. 6-phospho-D-gluconate:NADP+ 2-oxidoreductase (decarboxylating), EC 1.1.1.-, 1.1.1.44
   CO(2) + D-ribulose 5-phosphate(2-) + NADPH <=> 6-phosphonatooxy-D-gluconate + NADP(+)  (intracellular)
   Genes: ML5_0003 or ML5_3464 or MetaCyc_GHVN_3_MONOMER or MetaCyc_GHVN_3515_MONOMER

2. D-glucose-6-phosphate:NADP+ 1-oxidoreductase, EC 1.1.1.49
   H(+) + 6-O-phosphono-D-glucono-1,5-lactone + NADPH <=> NADP(+) + beta-D-glucose 6-phosphate(2-)  (intracellular)
   Genes: ML5_3973 or MetaCyc_GHVN_4028_MONOMER or MetaCyc_GHVN_4029_MONOMER

3. Isocitrate:NADP+ oxidoreductase (decarboxylating), EC 1.1.1.42
   CO(2) + 2-oxoglutarate + NADPH <=> NADP(+) + isocitrate(3-)  (intracellular)
   Genes: ML5_0474

4. S-adenosylmethioninamine:spermidine 3-aminopropyltransferase, EC 2.5.1.16, 2.5.1.22
   H(+) + 5'-S-methyl-5'-thioadenosine + spermine(4+) <=> spermidine(3+) + S-adenosylmethioninaminium  (intracellular)
   Genes: ML5_0156 or MetaCyc_GHVN_160_MONOMER

5. S-adenosylmethioninamine:putrescine 3-aminopropyltransferase, EC 2.5.1.16
   H(+) + spermidine(3+) + 5'-S-methyl-5'-thioadenosine <=> putrescine + S-adenosylmethioninaminium  (intracellular)
   Genes: ML5_0156

6. S-adenosylmethioninamine:cadaverine 3-aminopropyltransferase, EC 2.5.1.16
   H(+) + 5'-S-methyl-5'-thioadenosine + aminopropylcadaverine <=> S-adenosylmethioninaminium + cadaverine  (intracellular)
   Genes: ML5_0156

7. gamma-L-glutamyl-L-cysteinyl-glycine:spermidine ligase (ADP-forming), EC 6.3.1.8, 6.3.1.9
   H(+) + glutathionylspermidinium(2+) + ADP + phosphate <=> spermidine(3+) + ATP + glutathione  (intracellular)
   Genes: MetaCyc_GHVN_2871_MONOMER

8. glutathione:hydrogen-peroxide oxidoreductase, EC 1.11.1.9
   hydrogen peroxide + 2 glutathione <=> glutathione disulfide(2-) + 2 H2O  (intracellular)
   Genes: ML5_3788

9. glutathione gamma-glutamylaminopeptidase, EC 2.3.2.2, 3.4.11.4, 3.4.19.13
   H2O + glutathione <=> L-cysteinylglycine + L-glutamate  (intracellular)
   Genes: ML5_5305

10. L-cysteinylglycine dipeptidase, EC 3.4.11.1, 3.4.11.2, 3.4.11.23, 3.4.13.-, 3.4.13.18, 3.4.13.3
   H2O + L-cysteinylglycine <=> glycine + L-cysteine zwitterion  (intracellular)
   Genes: ML5_3366 or ML5_3424 or ML5_0911 or ML5_3703 or MetaCyc_GHVN_925_MONOMER

11. L-glutamate:L-cysteine gamma-ligase (ADP-forming), EC 6.3.2.2
   H(+) + L-gamma-glutamyl-L-cysteinate(1-) + ADP + phosphate <=> ATP + L-cysteine zwitterion + L-glutamate  (intracellular)
   Genes: ML5_4983 or MetaCyc_GHVN_3143_MONOMER or MetaCyc_GHVN_5040_MONOMER or MetaCyc_GHVN_5761_MONOMER

12. (5-Glutamyl)-peptide:amino-acid 5-glutamyltransferase, EC 2.3.2.2
   H2O + R-S-Glutathione <=> H(+) + R-S-Cysteinylglycine + L-glutamate  (intracellular)
   Genes: ML5_5305

13. R04951, EC 3.4.11.1, 3.4.11.2, 3.4.11.23, 3.4.13.-
   H2O + R-S-Cysteinylglycine <=> S-alkyl-L-cysteine + glycine  (intracellular)
   Genes: ML5_3366 or ML5_3424 or ML5_0911 or ML5_3703

14. gamma-L-glutamyl-L-cysteine:glycine ligase (ADP-forming), EC 6.3.2.3
   H(+) + glutathione + ADP + phosphate <=> glycine + ATP + L-gamma-glutamyl-L-cysteinate(1-)  (intracellular)
   Genes: MetaCyc_GHVN_1184_MONOMER

15. 5-oxo-L-proline amidohydrolase (ATP-hydrolysing), EC 3.5.2.9
   2 H2O + ATP + 5-oxo-L-prolinate <=> H(+) + ADP + L-glutamate + phosphate  (intracellular)
   Genes: MetaCyc_GHVN_2111_MONOMER or MetaCyc_GHVN_2112_MONOMER or MetaCyc_GHVN_2113_MONOMER

16. glutathione:L-amino-acid 5-glutamyltransferase, EC 2.3.2.2
   H(+) + an L-amino acid + glutathione <=> 5-L-glutamyl amino acid + L-cysteinylglycine  (intracellular)
   Genes: ML5_5305 or MetaCyc_GHVN_5364_MONOMER

17. (5-L-Glutamyl)-L-amino-acid 5-glutamyltransferase (cyclizing), EC 2.3.2.4
   H(+) + an L-amino acid + 5-oxo-L-prolinate <=> 5-L-glutamyl amino acid  (intracellular)

Subsystem: Glutathione metabolism